Polar auxin transport

Organism: Populus trichocarpa
Source: Plant Reactome R-PTI-8858053; GO: auxin polar transport (GO:0009926)

Inferred computationally, by protein orthology, from the curated rice pathway; names of forms and residue numbers follow that pathway's proteins.

Parent pathway: Auxin transport; Root gravitropism

Steps (the source gives no order; links and order are inferred where one step's product is used by another):

(1) Auxin efflux transport (plasma membrane)
Equation: IAA(-) [cytosol] -> IAA(-) [periplasmic space]
Catalysed by: (PIN) Auxin efflux transporter [plasma membrane], auxin efflux transmembrane transporter activity
Where:
  IAA(-) = indole-3-acetate
  (PIN) Auxin efflux transporter = any of Homologues of OS11G0122800, Homologues of PIN1d, LOC7484052, Homologues of PIN8
  Homologues of OS11G0122800 = any of LOC18104243, LOC7459217
  Homologues of PIN1d = any of LOC7479666, LOC7464092
  Homologues of PIN8 = any of LOC7463049, LOC18107295
Next: step 2

(2) Auxin influx transport (plasma membrane)
Equation: IAA(-) [periplasmic space] -> IAA(-) [cytosol]
Catalysed by: Homologues of YSL15 [plasma membrane], iron-nicotianamine transmembrane transporter activity
Where:
  Homologues of YSL15 = any of LOC7477824, Potri.012G024700.v4.1, LOC7467032, LOC7464319
Next: step 1

Genes (11): LOC18104243, LOC18107295, LOC7459217, LOC7463049, LOC7464092, LOC7464319, LOC7467032, LOC7477824, LOC7479666, LOC7484052, Potri.012G024700.v4.1